A KEGG organism pathway
Organism: Candidatus Atelocyanobacterium thalassa (Prokaryotes > Bacteria > Cyanobacteriota > Atelocyanobacterium)
Projected from a reference pathway through KEGG orthologs, so not all of it need apply to this organism.

Reactions
- L-Asparaginyl-tRNA(Asn) => L-Aspartyl-tRNA(Asn). L-Asparaginyl-tRNA(Asn) + L-Glutamate + Orthophosphate + ADP <=> L-Aspartyl-tRNA(Asn) + L-Glutamine + ATP + H2O (R04212, EC 6.3.5.6). Catalysed by aspartyl-tRNA(Asn)/glutamyl-tRNA(Gln) amidotransferase subunit A: UCYN_06630; aspartyl-tRNA(Asn)/glutamyl-tRNA(Gln) amidotransferase subunit B: UCYN_04100; aspartyl-tRNA(Asn)/glutamyl-tRNA(Gln) amidotransferase subunit C: UCYN_00390.
- Glutaminyl-tRNA => L-Glutamyl-tRNA(Gln). Glutaminyl-tRNA + L-Glutamate + Orthophosphate + ADP <=> L-Glutamyl-tRNA(Gln) + L-Glutamine + ATP + H2O (R03905, EC 6.3.5.7). Catalysed by aspartyl-tRNA(Asn)/glutamyl-tRNA(Gln) amidotransferase subunit A: UCYN_06630; aspartyl-tRNA(Asn)/glutamyl-tRNA(Gln) amidotransferase subunit B: UCYN_04100; aspartyl-tRNA(Asn)/glutamyl-tRNA(Gln) amidotransferase subunit C: UCYN_00390.
- L-Glutamate => L-Glutamyl-tRNA(Glu). tRNA(Glu) + L-Glutamate + ATP <=> L-Glutamyl-tRNA(Glu) + Diphosphate + AMP (R05578, EC 6.1.1.17). Catalysed by glutamyl-tRNA synthetase: UCYN_09200.

Other genes on the map
- UCYN_01550: tRNA-Ala [K14218]
- UCYN_09730: tRNA-Ala [K14218]
- UCYN_11870: tRNA-Ala [K14218]
- UCYN_00930: tRNA-Arg [K14219]
- UCYN_04250: tRNA-Arg [K14219]
- UCYN_11040: tRNA-Arg [K14219]
- UCYN_10970: tRNA-Asn [K14220]
- UCYN_09720: tRNA-Asp [K14221]
- UCYN_09290: tRNA-Cys [K14222]
- UCYN_02970: tRNA-Gln [K14223]
- UCYN_08520: tRNA-Glu [K14224]
- UCYN_02340: tRNA-Gly [K14225]
- UCYN_05460: tRNA-Gly [K14225]
- UCYN_04830: tRNA-His [K14226]
- UCYN_00070: tRNA-Ile [K14227]
- UCYN_05720: tRNA-Ile [K14227]
- UCYN_04370: tRNA-Leu [K14228]
- UCYN_08030: tRNA-Leu [K14228]
- UCYN_08550: tRNA-Leu [K14228]
- UCYN_04520: tRNA-Lys [K14229]
- UCYN_10890: tRNA-Met [K14230]
- UCYN_11150: tRNA-Met [K14230]
- UCYN_04650: tRNA-Phe [K14231]
- UCYN_02510: tRNA-Pro [K14232]
- UCYN_04570: tRNA-Pro [K14232]
- UCYN_06730: tRNA-Ser [K14233]
- UCYN_06820: tRNA-Ser [K14233]
- UCYN_07410: tRNA-Ser [K14233]
- UCYN_11330: tRNA-Ser [K14233]
- UCYN_03470: tRNA-Thr [K14234]
- UCYN_07390: tRNA-Thr [K14234]
- UCYN_08350: tRNA-Thr [K14234]
- UCYN_03640: tRNA-Trp [K14235]
- UCYN_08340: tRNA-Tyr [K14236]
- UCYN_06450: tRNA-Val [K14237]
- UCYN_08380: tRNA-Val [K14237]

Compounds on the reference map, across all species
L-Glutamate; Glycine; L-Alanine; L-Lysine; L-Aspartate; L-Arginine; L-Glutamine; L-Serine; L-Methionine; L-Tryptophan; L-Phenylalanine; L-Tyrosine; L-Cysteine; Tetrahydrofolate; L-Leucine; L-Histidine; L-Proline; L-Asparagine; L-Valine; L-Threonine; 10-Formyltetrahydrofolate; L-Isoleucine; L-Alanyl-tRNA; O-Phospho-L-serine; L-Lysyl-tRNA; L-Leucyl-tRNA; L-Arginyl-tRNA(Arg); Glutaminyl-tRNA; Glycyl-tRNA(Gly); L-Methionyl-tRNA; L-Seryl-tRNA(Ser); L-Valyl-tRNA(Val); L-Prolyl-tRNA(Pro); L-Tyrosyl-tRNA(Tyr); L-Aspartyl-tRNA(Asp); L-Glutamyl-tRNA(Glu); L-Histidyl-tRNA(His); L-Threonyl-tRNA(Thr); L-Cysteinyl-tRNA(Cys); L-Isoleucyl-tRNA(Ile); N-Formylmethionyl-tRNA; L-Asparaginyl-tRNA(Asn); L-Phenylalanyl-tRNA(Phe); L-Tryptophanyl-tRNA(Trp); L-Glutamyl-tRNA(Gln); L-Aspartyl-tRNA(Asn); L-Seryl-tRNA(Sec); L-Selenocysteinyl-tRNA(Sec); L-Pyrrolysine; O-Phosphoseryl-tRNA(Sec); O-Phosphoseryl-tRNA(Cys); L-Pyrrolysyl-tRNA(Pyl)

The pathway described above: Aminoacyl-tRNA biosynthesis - Candidatus Atelocyanobacterium thalassa
KEGG pathway cyu00970
Class: Genetic Information Processing > Translation

Related pathways
- Alanine, aspartate and glutamate metabolism; Glycine, serine and threonine metabolism; Cysteine and methionine metabolism; Lysine biosynthesis; Arginine and proline metabolism; Tryptophan metabolism; Phenylalanine, tyrosine and tryptophan biosynthesis
